Thiamine diphosphate biosynthesis in Fonticella tunisiensis

Class: Cofactor biosynthesis. Proteins placed by automatic annotation (unreviewed entries).

Sub-pathway: 4-methyl-5-(2-phosphoethyl)-thiazole from 5-(2-hydroxyethyl)-4-methylthiazole
Step 1 of 1: hydroxyethylthiazole kinase (EC 2.7.1.50). Genes: thiM (EDD71_11254, A0A4R7KL39)
  5-(2-hydroxyethyl)-4-methylthiazole + ATP = 4-methyl-5-(2-phosphooxyethyl)-thiazole + ADP + H(+) [RHEA:24212]

Sub-pathway: thiamine phosphate from 4-amino-2-methyl-5-diphosphomethylpyrimidine and 4-methyl-5-(2-phosphoethyl)-thiazole
Step 1 of 1: thiamine phosphate synthase (EC 2.5.1.3). Genes: thiE (EDD71_11255, A0A4R7KNY8)
  4-methyl-5-(2-phosphooxyethyl)-thiazole + 4-amino-2-methyl-5-(diphosphooxymethyl)pyrimidine + H(+) = thiamine phosphate + diphosphate [RHEA:22328]
  2-(2-carboxy-4-methylthiazol-5-yl)ethyl phosphate + 4-amino-2-methyl-5-(diphosphooxymethyl)pyrimidine + 2 H(+) = thiamine phosphate + CO2 + diphosphate [RHEA:47848]
  2-[(2R,5Z)-2-carboxy-4-methylthiazol-5(2H)-ylidene]ethyl phosphate + 4-amino-2-methyl-5-(diphosphooxymethyl)pyrimidine + 2 H(+) = thiamine phosphate + CO2 + diphosphate [RHEA:47844]

Not placed at a step:
Member: tRNA uracil 4-sulfurtransferase (EC 2.8.1.4). Genes: thiI (EDD71_11059, A0A4R7KPA5)
  [ThiI sulfur-carrier protein]-S-sulfanyl-L-cysteine + a uridine in tRNA + 2 reduced [2Fe-2S]-[ferredoxin] + ATP + H(+) = [ThiI sulfur-carrier protein]-L-cysteine + a 4-thiouridine in tRNA + 2 oxidized [2Fe-2S]-[ferredoxin] + AMP + diphosphate [RHEA:24176]
  [ThiS sulfur-carrier protein]-C-terminal Gly-Gly-AMP + S-sulfanyl-L-cysteinyl-[cysteine desulfurase] + AH2 = [ThiS sulfur-carrier protein]-C-terminal-Gly-aminoethanethioate + L-cysteinyl-[cysteine desulfurase] + A + AMP + 2 H(+) [RHEA:43340]
